Amino acid biosynthesis

Organism: Oryza minuta
Source: Plant Reactome R-OMI-5655122; GO: amino acid biosynthetic process (GO:0008652)

Inferred computationally, by protein orthology, from the curated rice pathway; names of forms and residue numbers follow that pathway's proteins.

Part of: Amino acid metabolism
Contains the pathways:
- Alanine biosynthesis III
- Beta-alanine biosynthesis I
- Beta-alanine biosynthesis II
- Beta-alanine biosynthesis III
- Arginine biosynthesis
- Arginine biosynthesis II (acetyl cycle)
- Arginine degradation
- Asparagine biosynthesis
- Asparagine biosynthesis III
- Aspartate biosynthesis I
- Canavanine biosynthesis
- Citrulline biosynthesis
- Cysteine biosynthesis I
- Glutamate biosynthesis I
- Glutamate biosynthesis IV
- Glutamate biosynthesis V
- Glutamine biosynthesis I
- Glycine biosynthesis I
- Histidine biosynthesis I
- Homoserine biosynthesis
- Isoleucine biosynthesis from threonine
- Leucine biosynthesis
- Lysine biosynthesis I
- Lysine biosynthesis II
- Lysine biosynthesis VI
- Methionine biosynthesis II
- Ornithine biosynthesis
- Phenylalanine biosynthesis I
- Tryptophan biosynthesis
- Proline biosynthesis I
- Proline biosynthesis V (from arginine)
- Threonine biosynthesis from homoserine
- Valine biosynthesis
- Chorismate biosynthesis
- Glycine betaine biosynthesis III

Members (sub-pathways included) (314): MiLcomp100452_c0_seq1, MiLcomp100639_c0_seq1, MiLcomp105819_c0_seq1, MiLcomp106688_c0_seq1, MiLcomp107201_c0_seq1, MiLcomp108812_c0_seq1, MiLcomp108812_c0_seq2, MiLcomp108812_c0_seq3, MiLcomp108812_c0_seq4, MiLcomp109793_c0_seq1, MiLcomp114392_c0_seq1, MiLcomp114392_c0_seq2, MiLcomp114392_c0_seq3, MiLcomp115292_c0_seq3, MiLcomp116146_c0_seq1, MiLcomp117104_c0_seq1, MiLcomp118973_c0_seq1, MiLcomp119239_c0_seq1, MiLcomp119676_c0_seq1, MiLcomp119676_c0_seq2, MiLcomp119973_c0_seq1, MiLcomp120742_c0_seq2, MiLcomp123635_c0_seq1, MiLcomp123635_c0_seq2, MiLcomp124764_c0_seq1, MiLcomp125182_c0_seq1, MiLcomp125203_c0_seq1, MiLcomp126086_c0_seq1, MiLcomp126772_c0_seq1, MiLcomp126772_c0_seq2, MiLcomp126885_c0_seq1, MiLcomp127065_c0_seq1, MiLcomp127852_c0_seq1, MiLcomp127924_c0_seq1, MiLcomp127924_c0_seq2, MiLcomp127999_c0_seq1, MiLcomp128354_c0_seq1, MiLcomp128563_c0_seq1, MiLcomp128632_c0_seq1, MiLcomp128925_c1_seq1, MiLcomp128959_c0_seq1, MiLcomp128992_c1_seq1, MiLcomp129036_c0_seq1, MiLcomp129400_c0_seq1, MiLcomp129450_c0_seq1, MiLcomp129809_c0_seq1, MiLcomp129955_c0_seq1, MiLcomp129955_c0_seq2, MiLcomp130278_c0_seq1, MiLcomp130278_c0_seq2, MiLcomp130433_c0_seq1, MiLcomp130433_c0_seq2, MiLcomp130963_c0_seq1, MiLcomp131144_c0_seq1, MiLcomp131155_c0_seq1, MiLcomp131264_c0_seq1, MiLcomp131324_c1_seq1, MiLcomp131344_c0_seq1, MiLcomp131451_c0_seq1, MiLcomp131574_c0_seq1, MiLcomp132574_c0_seq1, MiLcomp132614_c0_seq1, MiLcomp132780_c0_seq1, MiLcomp132780_c0_seq2, MiLcomp132933_c0_seq2, MiLcomp132933_c0_seq3, MiLcomp132933_c0_seq4, MiLcomp132958_c0_seq1, MiLcomp133038_c0_seq1, MiLcomp133053_c0_seq1, MiLcomp133053_c0_seq2, MiLcomp133415_c0_seq1, MiLcomp133514_c0_seq1, MiLcomp133551_c0_seq1, MiLcomp133661_c0_seq1, MiLcomp133760_c0_seq1, MiLcomp133760_c0_seq2, MiLcomp133779_c1_seq1, MiLcomp133804_c0_seq1, MiLcomp133873_c0_seq1, MiLcomp133873_c0_seq2, MiLcomp133895_c0_seq1, MiLcomp133905_c0_seq1, MiLcomp133950_c0_seq1, MiLcomp134176_c0_seq1, MiLcomp134462_c0_seq1, MiLcomp134609_c0_seq1, MiLcomp134699_c0_seq1, MiLcomp134699_c0_seq2, MiLcomp134820_c0_seq1, MiLcomp134820_c0_seq2, MiLcomp134928_c0_seq1, MiLcomp134935_c0_seq1, MiLcomp135004_c0_seq1, MiLcomp135083_c0_seq1, MiLcomp135099_c0_seq1, MiLcomp135099_c0_seq2, MiLcomp135130_c0_seq1, MiLcomp135152_c0_seq1, MiLcomp135152_c0_seq2, MiLcomp135175_c0_seq1, MiLcomp135175_c0_seq2, MiLcomp135175_c0_seq3, MiLcomp135175_c0_seq4, MiLcomp135219_c0_seq1, MiLcomp135240_c0_seq1, MiLcomp135301_c0_seq1, MiLcomp135334_c0_seq1, MiLcomp135368_c0_seq1, MiLcomp135368_c0_seq2, MiLcomp135477_c0_seq1, MiLcomp135539_c0_seq1, MiLcomp135600_c0_seq1, MiLcomp135608_c0_seq1, MiLcomp135608_c0_seq2, MiLcomp135608_c0_seq3, MiLcomp135796_c0_seq2, MiLcomp135864_c0_seq1, MiLcomp135864_c0_seq2, MiLcomp136071_c0_seq1, MiLcomp136130_c0_seq1, MiLcomp136130_c0_seq2, MiLcomp136455_c0_seq1, MiLcomp136462_c0_seq1, MiLcomp136496_c0_seq1, MiLcomp136496_c0_seq2, MiLcomp136496_c0_seq3, MiLcomp136496_c0_seq4, MiLcomp136611_c0_seq1, MiLcomp136693_c0_seq2, MiLcomp136751_c0_seq1, MiLcomp136773_c0_seq1, MiLcomp136773_c0_seq2, MiLcomp137421_c0_seq1, MiLcomp137493_c0_seq1, MiLcomp137493_c0_seq2, MiLcomp137707_c0_seq1, MiLcomp138060_c0_seq1, MiLcomp138086_c0_seq1, MiLcomp138086_c0_seq2, MiLcomp138206_c0_seq1, MiLcomp138206_c0_seq2, MiLcomp138206_c0_seq3, MiLcomp138206_c0_seq4, MiLcomp138206_c0_seq5, MiLcomp138206_c0_seq6, MiLcomp138210_c0_seq1, MiLcomp138221_c0_seq1, MiLcomp138274_c0_seq1, MiLcomp138274_c0_seq2, MiLcomp138274_c0_seq3, MiLcomp138620_c1_seq1, MiLcomp138620_c1_seq2, MiLcomp138620_c1_seq3, MiLcomp138620_c1_seq4, MiLcomp138620_c1_seq5, MiLcomp138638_c0_seq1, MiLcomp138638_c0_seq2, MiLcomp138638_c0_seq3, MiLcomp138638_c0_seq4, MiLcomp138668_c0_seq1, MiLcomp138937_c0_seq1, MiLcomp138962_c0_seq1, MiLcomp138962_c0_seq2, MiLcomp138962_c0_seq3, MiLcomp138995_c0_seq1, MiLcomp138995_c0_seq2, MiLcomp138995_c0_seq3, MiLcomp139180_c0_seq1, MiLcomp139180_c0_seq2, MiLcomp139180_c0_seq3, MiLcomp139180_c0_seq4, MiLcomp139222_c0_seq1, MiLcomp139312_c0_seq1, MiLcomp139312_c0_seq2, MiLcomp139312_c0_seq3, MiLcomp139387_c1_seq1, MiLcomp139516_c1_seq1, MiLcomp139589_c0_seq1, MiLcomp139589_c0_seq2, MiLcomp139784_c0_seq1, MiLcomp139842_c0_seq1, MiLcomp139957_c0_seq1, MiLcomp139957_c0_seq2, MiLcomp139957_c0_seq3, MiLcomp139957_c0_seq4, MiLcomp139957_c0_seq5, MiLcomp139957_c0_seq6, MiLcomp140012_c0_seq1, MiLcomp140012_c0_seq2, MiLcomp140012_c0_seq3, MiLcomp140012_c0_seq4, MiLcomp140034_c0_seq1, MiLcomp140034_c0_seq2, MiLcomp140194_c0_seq1, MiLcomp140250_c0_seq1, MiLcomp140479_c0_seq1, MiLcomp140479_c0_seq2, MiLcomp140479_c0_seq3, MiLcomp140548_c0_seq7, MiLcomp140830_c0_seq1, MiLcomp140830_c0_seq2, MiLcomp141253_c0_seq1, MiLcomp141253_c0_seq2, MiLcomp141253_c0_seq3, MiLcomp141253_c0_seq4, MiLcomp141253_c0_seq5, MiLcomp141253_c0_seq6, MiLcomp141555_c0_seq1, MiLcomp141596_c0_seq1, MiLcomp141596_c0_seq20, MiLcomp141596_c0_seq22, MiLcomp141596_c0_seq29, MiLcomp141596_c0_seq30, MiLcomp141596_c0_seq41, MiLcomp141596_c0_seq42, MiLcomp141596_c0_seq45, MiLcomp141596_c0_seq5, MiLcomp141596_c0_seq7, MiLcomp141662_c0_seq1, MiLcomp141905_c0_seq13, MiLcomp141905_c0_seq14, MiLcomp141905_c0_seq17, MiLcomp141905_c0_seq20, MiLcomp141905_c0_seq21, MiLcomp141905_c0_seq22, MiLcomp141905_c0_seq25, MiLcomp141905_c0_seq26, MiLcomp141905_c0_seq3, MiLcomp141905_c0_seq5, MiLcomp141905_c0_seq9, MiLcomp141909_c0_seq1, MiLcomp141909_c0_seq2, MiLcomp141997_c0_seq1, MiLcomp142019_c0_seq20, MiLcomp142212_c0_seq1, MiLcomp142212_c0_seq2, MiLcomp142212_c0_seq3, MiLcomp142332_c0_seq2, MiLcomp142332_c0_seq3, MiLcomp142352_c0_seq1, MiLcomp142387_c0_seq6, MiLcomp142612_c1_seq10, MiLcomp142612_c1_seq11, MiLcomp142612_c1_seq14, MiLcomp142612_c1_seq20, MiLcomp142612_c1_seq22, MiLcomp142612_c1_seq26, MiLcomp142612_c1_seq27, MiLcomp142612_c1_seq28, MiLcomp142612_c1_seq30, MiLcomp142612_c1_seq31, MiLcomp142612_c1_seq33, MiLcomp142612_c1_seq35, MiLcomp142612_c1_seq37, MiLcomp142612_c1_seq38, MiLcomp142612_c1_seq39, MiLcomp142612_c1_seq4, MiLcomp142612_c1_seq40, MiLcomp142612_c1_seq41, MiLcomp142612_c1_seq42, MiLcomp142612_c1_seq43, MiLcomp142612_c1_seq44, MiLcomp142612_c1_seq45, MiLcomp142612_c1_seq46, MiLcomp142612_c1_seq47, MiLcomp142612_c1_seq49, MiLcomp142612_c1_seq5, MiLcomp142612_c1_seq50, MiLcomp142612_c1_seq52, MiLcomp142612_c1_seq55, MiLcomp142612_c1_seq6, MiLcomp142612_c1_seq8, MiLcomp142670_c0_seq1, MiLcomp142670_c0_seq2, MiLcomp142670_c0_seq3, MiLcomp142789_c0_seq1, MiLcomp142789_c0_seq2, MiLcomp142789_c0_seq3, MiLcomp142789_c0_seq4, MiLcomp142887_c0_seq1, MiLcomp142887_c0_seq2, MiLcomp142887_c0_seq3, MiLcomp142887_c0_seq4, MiLcomp142940_c0_seq1, MiLcomp143339_c0_seq1, MiLcomp143339_c0_seq2, MiLcomp143466_c2_seq1, MiLcomp143466_c2_seq2, MiLcomp143466_c2_seq4, MiLcomp143514_c1_seq1, MiLcomp143664_c0_seq1, MiLcomp143664_c0_seq10, MiLcomp143664_c0_seq2, MiLcomp143664_c0_seq6, MiLcomp143664_c0_seq7, MiLcomp143664_c0_seq8, MiLcomp143829_c0_seq1, MiLcomp143829_c0_seq2, MiLcomp143829_c0_seq3, MiLcomp144450_c0_seq1, MiLcomp2479547_c0_seq1, MiLcomp2679_c0_seq1, MiLcomp30545_c0_seq1, MiLcomp3193822_c0_seq1, MiLcomp38198_c0_seq1, MiLcomp38198_c0_seq2, MiLcomp3926353_c0_seq1, MiLcomp62893_c0_seq1, MiLcomp80053_c0_seq1, MiLcomp86453_c0_seq2, MiLcomp86496_c0_seq1, MiLcomp87800_c0_seq1, MiLcomp90752_c0_seq1